Pyridoxal 5'-phosphate salvage in Veronia pacifica

Class: Cofactor metabolism. Proteins placed by automatic annotation (unreviewed entries).

Sub-pathway: pyridoxal 5'-phosphate from pyridoxine 5'-phosphate
Step 1 of 1: pyridoxal 5'-phosphate synthase (EC 1.4.3.5). Genes: pdxH (A8L45_00610, A0A1C3ESC3)
  pyridoxine 5'-phosphate + O2 = pyridoxal 5'-phosphate + H2O2 [RHEA:15149]
  pyridoxamine 5'-phosphate + O2 + H2O = pyridoxal 5'-phosphate + H2O2 + NH4(+) [RHEA:15817]
